Organism: Prunus avium
Source: SweetcherryCyc enzyme list, placed on PMN pathways by enzyme name (computationally predicted pathway/genome database)

Steps:
1. L-glutamate + H+ => 4-aminobutanoate + CO2 (EC 4.1.1.15)
   enzyme: glutamate decarboxylase A, encoded by PAV_SC0000893.1_G1120.1.MK, PAV_SC0000103.1_G1360.1.MK, PAV_SC0001124.1_G240.1.MK

Genes (3): PAV_SC0000893.1_G1120.1.MK, PAV_SC0000103.1_G1360.1.MK, PAV_SC0001124.1_G240.1.MK

This is the pathway L-glutamate degradation IX (via 4-aminobutanoate)

Identifier: PWY0-1305
Synonyms: glutamate dependent acid resistance; L-glutamate degradation IX (via 4-aminobutyrate)
Pathway class: Acid Resistance; L-glutamate Degradation
Evidence in the reference record: experimental
